Chromatin organisation > post-translational histone modification > histone deacetylation > HD1 histone deacetylase family > class-I histone deacetylase activities > SNL-HDA19 histone deacetylase complex > deacetylase component HDA19
Populus trichocarpa, MapMan bin assignment (PLAZA 5.0)

Identifier: 12.3.2.1.1.2.1
Parent bin: Chromatin organisation > post-translational histone modification > histone deacetylation > HD1 histone deacetylase family > class-I histone deacetylase activities > SNL-HDA19 histone deacetylase complex

Genes assigned to this bin (4):
LOC7496475 LOC7453794 LOC18098185 LOC7456903
